Methylglyoxal Metabolism in Lewinella persica DSM 23188
Subsystem of EMBL GEMs Lewinella persica DSM 23188, a genome-scale metabolic model of Lewinella persica DSM 23188. It holds 5 reactions and 5 genes.
The model file names no subsystems; reactions are grouped by the subsystem or pathway that their identifiers have in BiGG, VMH, KEGG or MetaCyc, so a group may be only a fragment of its pathway.

1. Hydroxyacylglutathione hydrolase (GLYOX), EC 3.1.2.6
   H2O + (R)-S-Lactoylglutathione => Reduced glutathione + H+ + D-Lactate  (cytosol)
   Genes: WP_020566974.1 or WP_020567900.1

2. Lacaldehyde reductase (R-propane-1,2-diol forming) (LCARR), EC 1.1.1.77
   H+ + D-Lactaldehyde + Nicotinamide adenine dinucleotide - reduced <=> (R)-Propane-1,2-diol + Nicotinamide adenine dinucleotide  (cytosol)

3. Methylglyoxal synthase (MGSA), EC 4.2.3.3
   Dihydroxyacetone phosphate => Methylglyoxal + Phosphate  (cytosol)
   Genes: none (spontaneous)

4. Aldose reductase (methylglyoxal) (ALR2), EC 1.1.1.-
   H+ + Methylglyoxal + Nicotinamide adenine dinucleotide phosphate - reduced => Acetol + Nicotinamide adenine dinucleotide phosphate  (cytosol)
   Genes: WP_020569197.1 or WP_020570337.1

5. L-Lactaldehyde:NADP+ 1-oxidoreductase (LALDO3), EC 1.2.1.49
   H+ + Methylglyoxal + Nicotinamide adenine dinucleotide phosphate - reduced => L-Lactaldehyde + Nicotinamide adenine dinucleotide phosphate  (cytosol)
   Genes: WP_026231691.1

Genes: WP_020569197.1, WP_020570337.1, WP_020566974.1, WP_020567900.1, WP_026231691.1